Organism: Klebsiella pneumoniae subsp. pneumoniae HS11286. Proteins placed by automatic annotation (unreviewed entries).

Member: tagaturonate reductase (EC 1.1.1.58). Genes: uxaB (KPHS_25700, A0A0H3GPP7)
  D-altronate + NAD(+) = keto-D-tagaturonate + NADH + H(+) [RHEA:17813]
Member: mannonate dehydratase (EC 4.2.1.8). Genes: uxuA (KPHS_36700, A0A0H3GSV3), uxuA (KPHS_47590, A0A0H3GY58)
  D-mannonate = 2-dehydro-3-deoxy-D-gluconate + H2O [RHEA:20097]
Member: glucuronate isomerase (EC 5.3.1.12). Genes: uxaC (KPHS_46530, A0A0H3GYR8)
  aldehydo-D-galacturonate = keto-D-tagaturonate [RHEA:27702]
  D-glucuronate = D-fructuronate [RHEA:13049]

Pathway: pentose and glucuronate interconversion (carbohydrate metabolism) in Klebsiella pneumoniae subsp. pneumoniae HS11286.
